MapMan bin: Cytoskeleton organisation > microfilament network > actin polymerisation > actin-depolymerizing factor (ADF)
Species: Daucus carota
Database: MapMan bin assignment (PLAZA 5.0)
Identifier: 20.2.2.8
Parent bin: Cytoskeleton organisation > microfilament network > actin polymerisation

Genes assigned to this bin (12):
- DCAR_003160
- DCAR_005309
- DCAR_005999
- DCAR_010944
- DCAR_012545
- DCAR_014837
- DCAR_015200
- DCAR_018479
- DCAR_019164
- DCAR_020244
- DCAR_020853
- DCAR_032002
